One subsystem of EMBL GEMs Catenovulum agarivorans YM01, a genome-scale metabolic model of Catenovulum agarivorans YM01: 9 reactions and 11 genes.
The model file names no subsystems; reactions are grouped by the subsystem or pathway that their identifiers have in BiGG, VMH, KEGG or MetaCyc, so a group may be only a fragment of its pathway.

1. Alkaline phosphatase  Dihydroneopterin, EC 3.1.3.1
   2-Amino-4-hydroxy-6-(erythro-1,2,3-trihydroxypropyl)dihydropteridine triphosphate + 3 H2O → Dihydroneopterin + 2 H+ + 3 Phosphate  (cytosol)
   Genes: WP_016954801.1

2. Dihydrofolate reductase
   7,8-Dihydrofolate + NADP+ ⇌ NADPH + Folate  (cytosol)
   Genes: WP_016955501.1

3. Glycolaldehyde dehydrogenase, EC 1.2.1.21
   Glycolaldehyde + H2O + NAD+ → Glycolate + 2 H+ + NADH  (cytosol)
   Genes: WP_026016979.1

4. Aminomethyltransferase, EC 2.1.2.10
   5-Formyltetrahydrofolate + H+ → H2O + 5,10-Methenyltetrahydrofolate  (cytosol)
   Genes: WP_016955218.1

5. Methenyltetrahydrofolate cyclohydrolase, EC 3.5.4.9
   H2O + 5,10-Methenyltetrahydrofolate ⇌ 10-Formyltetrahydrofolate + H+  (cytosol)
   Genes: WP_016956264.1

6. Formyltetrahydrofolate deformylase, EC 3.5.1.10
   10-Formyltetrahydrofolate + H2O → Formate + H+ + 5,6,7,8-Tetrahydrofolate  (cytosol)
   Genes: WP_026016706.1

7. Glycine Cleavage System, EC 2.1.2.10
   Glycine + NAD+ + 5,6,7,8-Tetrahydrofolate → CO2 + 5,10-Methylenetetrahydrofolate + NADH + Ammonium  (cytosol)
   Genes: WP_016955359.1 and WP_016955360.1 and WP_016955361.1 and WP_016957914.1

8. Methylenetetrahydrofolate dehydrogenase (NADP), EC 1.5.1.5
   5,10-Methylenetetrahydrofolate + NADP+ ⇌ 5,10-Methenyltetrahydrofolate + NADPH  (cytosol)
   Genes: WP_016956264.1

9. Tetrahydrofolate aminomethyltransferase, EC 2.1.2.10
   H2O + 5,10-Methenyltetrahydrofolate → 5-Formyltetrahydrofolate + H+  (cytosol)
   Genes: WP_016954740.1

Subsystem: Folate Metabolism